Phenylacetate degradation in Corynebacterium poyangense

Class: Aromatic compound metabolism. Proteins placed by automatic annotation (unreviewed entries).

Member: phenylacetate--CoA ligase (EC 6.2.1.30). Genes: GP475_12070 (A0A7H0SRW3)
  2-phenylacetate + ATP + CoA = phenylacetyl-CoA + AMP + diphosphate [RHEA:20956]
